# Staphylococcus aureus 277

Carbohydrate-active enzymes of this genome, by CAZy family (locus or protein name [GenBank protein]).
Taxonomy ID: 1280
Lineage: cellular organisms; Bacteria; Bacillati; Bacillota; Bacilli; Caryophanales; Staphylococcaceae; Staphylococcus
Glycoside Hydrolases (GH) in 14 proteins; GlycosylTransferases (GT) in 22 proteins; Polysaccharide Lyases (PL) in 2 proteins; Carbohydrate Esterases (CE) in 2 proteins; Carbohydrate-Binding Modules (CBM) in 6 proteins

GH1 (2): CGP92_00207 (BglA) [AXJ42504.1]; CGP92_02122 (LacG) [AXJ44310.1]
GH13 (2): CGP92_01419 (MalL) [AXJ43667.1]; CGP92_00403 (TreA) [AXJ42693.1]
GH32 (1): CGP92_01969 (ScrB) [AXJ44167.1]
GH73 (5): CGP92_01203 [AXJ43457.1]; CGP92_01681 (Atl_2) [AXJ43921.1]; CGP92_00946 (Atl_1) [AXJ43207.1]; CGP92_02569 [AXJ44747.1]; CGP92_02233 (Atl_3) [AXJ44421.1]
GH170 (1): CGP92_00137 [AXJ42438.1]
GHnc (3): CGP92_02496 (IsaA) [AXJ44674.1]; CGP92_01898 (Mepm_1) [AXJ44098.1]; CGP92_02026 (SceD) [AXJ44222.1]
GT2 (5): CGP92_00198 (EpsJ) [AXJ42495.1]; CGP92_00582 (TagX) [AXJ42859.1]; CGP92_00680 (CsbB) [AXJ42953.1]; CGP92_02593 (IcaA) [AXJ44768.1]; CGP92_02491 (CrtQ) [AXJ44669.1]
GT4 (7): CGP92_02573 (Gtf1) [AXJ44751.1]; CGP92_00077 (EpsD) [AXJ42378.1]; CGP92_00504 (Tage_1) [AXJ42785.1]; CGP92_01374 (PimB) [AXJ43622.1]; CGP92_00505 (Tage_2) [AXJ42786.1]; CGP92_00107 [AXJ42408.1]; CGP92_00928 (Tage_3) [AXJ43189.1]
GT8 (1): CGP92_02572 (Gtf2) [AXJ44750.1]
GT26 (1): CGP92_00578 (TagA) [AXJ42855.1]
GT28 (2): CGP92_01335 (MurG) [AXJ43583.1]; CGP92_00907 (UgtP) [AXJ43172.1]
GT51 (3): CGP92_01820 (MgT) [AXJ44020.1]; CGP92_01632 (MrcA) [AXJ43876.1]; CGP92_01366 (PonA) [AXJ43614.1]
GT119 (2): CGP92_01004 (FtsW) [AXJ43263.1]; CGP92_02014 (RodA) [AXJ44210.1]
GTnc (1): CGP92_00103 [AXJ42404.1]
PL8 (2): CGP92_01714 (HylB) [AXJ43954.1]; CGP92_02136 [AXJ44324.1]
CE4 (1): CGP92_02595 (IcaB) [AXJ44770.1]
CE9 (1): CGP92_00677 (NagA) [AXJ42950.1]
CBM50 (4): CGP92_01136 (Lytn_1) [AXJ43392.1]; CGP92_00731 (Ssaa_1) [AXJ43004.1]; CGP92_00059 (SpA) [AXJ42360.1]; CGP92_01394 (EbpS) [AXJ43642.1]
CBM50+CBM50 (1): CGP92_00606 (Sle1_2) [AXJ42883.1]
CBM50+CBM50+CBM50 (1): CGP92_00392 (Sle1_1) [AXJ42683.1]